Organism: Sphingobacterium gobiense. Proteins placed by automatic annotation (unreviewed entries).

Sub-pathway: 1-deoxy-D-xylulose 5-phosphate from D-glyceraldehyde 3-phosphate and pyruvate
Step 1 of 1: 1-deoxy-D-xylulose-5-phosphate synthase (EC 2.2.1.7). Genes: dxs (C5749_09715, A0A2S9JLC6)
  D-glyceraldehyde 3-phosphate + pyruvate + H(+) = 1-deoxy-D-xylulose 5-phosphate + CO2 [RHEA:12605]

Pathway: 1-deoxy-D-xylulose 5-phosphate biosynthesis (metabolic intermediate biosynthesis) in Sphingobacterium gobiense.
